A KEGG organism pathway
Organism: Acinetobacter radioresistens (Prokaryotes > Bacteria > other Gammaproteobacteria > Acinetobacter)
The steps and any description are KEGG's general ones. This genome's genes are matched to them by orthology.
Only part of this genome's gene assignments is listed here.

[Reactions]
  L-Aspartate => 4-Phospho-L-aspartate. ATP + L-Aspartate <=> ADP + 4-Phospho-L-aspartate (R00480, EC 2.7.2.4). Catalysed by aspartate kinase: DOM24_04615.
  Sulfate => Adenylyl sulfate. ATP + Sulfate <=> Diphosphate + Adenylyl sulfate (R00529, EC 2.7.7.4). Catalysed by sulfate adenylyltransferase subunit 1: DOM24_10180; sulfate adenylyltransferase subunit 2: DOM24_10185.
  Pyruvate + L-Aspartate 4-semialdehyde => (2S,4S)-4-Hydroxy-2,3,4,5-tetrahydrodipicolinate. L-Aspartate 4-semialdehyde + Pyruvate <=> (2S,4S)-4-Hydroxy-2,3,4,5-tetrahydrodipicolinate + H2O (R10147, EC 4.3.3.7). Catalysed by 4-hydroxy-tetrahydrodipicolinate synthase: DOM24_14055.
  (2S,4S)-4-Hydroxy-2,3,4,5-tetrahydrodipicolinate => 2,3,4,5-Tetrahydrodipicolinate. 2,3,4,5-Tetrahydrodipicolinate + NAD+ + H2O <=> (2S,4S)-4-Hydroxy-2,3,4,5-tetrahydrodipicolinate + NADH + H+ (R04198, EC 1.17.1.8). Catalysed by 4-hydroxy-tetrahydrodipicolinate reductase: DOM24_14175.
  (2S,4S)-4-Hydroxy-2,3,4,5-tetrahydrodipicolinate => 2,3,4,5-Tetrahydrodipicolinate. 2,3,4,5-Tetrahydrodipicolinate + NADP+ + H2O <=> (2S,4S)-4-Hydroxy-2,3,4,5-tetrahydrodipicolinate + NADPH + H+ (R04199, EC 1.17.1.8). Catalysed by 4-hydroxy-tetrahydrodipicolinate reductase: DOM24_14175.

[Other genes on the map]
  asd (DOM24_01750): aspartate-semialdehyde dehydrogenase [K00133; EC 1.2.1.11]

This pathway is Monobactam biosynthesis - Acinetobacter radioresistens.
KEGG pathway arj00261
Class: Metabolism > Biosynthesis of other secondary metabolites
